# Phytohormone action > ethylene > perception and signal transduction > signal transducer (EIN3/EIL)

Organism: Sorghum bicolor
Source: MapMan bin assignment (PLAZA 5.0)

Genes assigned to this bin (8):
- LOC8064030 (ETHYLENE INSENSITIVE 3-like 3 protein)
- LOC8064849 (ETHYLENE INSENSITIVE 3-like 3 protein)
- LOC8068938 (putative ETHYLENE INSENSITIVE 3-like 4 protein)
- LOC8073417 (ETHYLENE INSENSITIVE 3-like 5 protein)
- LOC8078580 (ETHYLENE INSENSITIVE 3-like 1 protein)
- LOC8083691 (ETHYLENE INSENSITIVE 3-like 1 protein)
- Sobic.002G078850
- Sobic.003G068700

Identifier: 11.5.2.8
Parent bin: Phytohormone action > ethylene > perception and signal transduction
